A KEGG organism pathway
Organism: Thermofilum pendens (Prokaryotes > Archaea > Thermoproteota > Thermofilum)
Derived from the reference map by orthology, which does not show that the pathway is active here.

## Reactions
* UDP-glucose <=> UDP-glucuronate. UDP-glucose + H2O + 2 NAD+ <=> UDP-glucuronate + 2 NADH + 2 H+ (R00286, EC 1.1.1.22). Catalysed by UDPglucose 6-dehydrogenase: Tpen_1719.
* D-Glucose 1-phosphate => UDP-glucose. UTP + D-Glucose 1-phosphate <=> Diphosphate + UDP-glucose (R00289, EC 2.7.7.9). Catalysed by UTP--glucose-1-phosphate uridylyltransferase: Tpen_1720, Tpen_1829.
* D-Tagaturonate <=> D-Fructuronate (R11624, EC 5.1.2.7). Catalysed by tagaturonate epimerase: Tpen_1507.
* D-Ribulose 1-phosphate <=> Glycerone phosphate + Glycolaldehyde (R12696, EC 4.1.2.17). Catalysed by L-fuculose-phosphate aldolase: Tpen_1465.

This pathway is Pentose and glucuronate interconversions - Thermofilum pendens.
KEGG pathway tpe00040
Class: Metabolism > Carbohydrate metabolism
